Citrate cycle (TCA cycle) - Noviherbaspirillum sp. UKPF54
KEGG pathway nok00020
Organism: Noviherbaspirillum sp. UKPF54 (Prokaryotes > Bacteria > Betaproteobacteria > Noviherbaspirillum)
Projected from a reference pathway through KEGG orthologs, so not all of it need apply to this organism.
Class: Metabolism > Carbohydrate metabolism

[Citrate cycle (TCA cycle, Krebs cycle) (module M00009, complete in this genome)]
1. Acetyl-CoA + Oxaloacetate <=> Citrate. Citrate + CoA <=> Acetyl-CoA + H2O + Oxaloacetate (R00351, EC 2.3.3.1). Catalysed by citrate synthase: gltA (FAY22_09730).
2. Citrate <=> Isocitrate. Citrate <=> cis-Aconitate + H2O (R01325, EC 4.2.1.3). Catalysed by aconitate hydratase: acnA (FAY22_09780); aconitate hydratase 2 / 2-methylisocitrate dehydratase: acnB (FAY22_08190). Then: Isocitrate <=> cis-Aconitate + H2O (R01900, EC 4.2.1.3). Catalysed by aconitate hydratase: acnA; aconitate hydratase 2 / 2-methylisocitrate dehydratase: acnB. Alternatively: Citrate <=> Isocitrate (R01324, EC 4.2.1.3). Catalysed by aconitate hydratase: acnA; aconitate hydratase 2 / 2-methylisocitrate dehydratase: acnB.
3. Isocitrate => 2-Oxoglutarate. Isocitrate + NADP+ <=> Oxalosuccinate + NADPH + H+ (R01899, EC 1.1.1.42). Catalysed by isocitrate dehydrogenase: FAY22_02960. Then: Oxalosuccinate <=> 2-Oxoglutarate + CO2 (R00268, EC 1.1.1.42). Catalysed by isocitrate dehydrogenase: FAY22_02960. Alternatively: Isocitrate + NADP+ <=> 2-Oxoglutarate + CO2 + NADPH + H+ (R00267, EC 1.1.1.42). Catalysed by isocitrate dehydrogenase: FAY22_02960.
4. 2-Oxoglutarate + Enzyme N6-(lipoyl)lysine => [Dihydrolipoyllysine-residue succinyltransferase] S-succinyldihydrolipoyllysine. 2-Oxoglutarate + Thiamin diphosphate <=> 3-Carboxy-1-hydroxypropyl-ThPP + CO2 (R00621, EC 1.2.4.2). Catalysed by 2-oxoglutarate dehydrogenase E1 component: FAY22_09725. Then: 3-Carboxy-1-hydroxypropyl-ThPP + Enzyme N6-(lipoyl)lysine <=> [Dihydrolipoyllysine-residue succinyltransferase] S-succinyldihydrolipoyllysine + Thiamin diphosphate (R03316, EC 1.2.4.2). Catalysed by 2-oxoglutarate dehydrogenase E1 component: FAY22_09725. Alternatively: 2-Oxoglutarate + Enzyme N6-(lipoyl)lysine <=> [Dihydrolipoyllysine-residue succinyltransferase] S-succinyldihydrolipoyllysine + CO2 (R01700, EC 1.2.4.2). Catalysed by 2-oxoglutarate dehydrogenase E1 component: FAY22_09725.
5. [Dihydrolipoyllysine-residue succinyltransferase] S-succinyldihydrolipoyllysine <=> Succinyl-CoA + Enzyme N6-(dihydrolipoyl)lysine. Succinyl-CoA + Enzyme N6-(dihydrolipoyl)lysine <=> CoA + [Dihydrolipoyllysine-residue succinyltransferase] S-succinyldihydrolipoyllysine (R02570, EC 2.3.1.61). Catalysed by 2-oxoglutarate dehydrogenase E2 component (dihydrolipoamide succinyltransferase): odhB (FAY22_09720).
6. Enzyme N6-(dihydrolipoyl)lysine <=> Enzyme N6-(lipoyl)lysine. Enzyme N6-(dihydrolipoyl)lysine + NAD+ <=> Enzyme N6-(lipoyl)lysine + NADH + H+ (R07618, EC 1.8.1.4). Catalysed by dihydrolipoyl dehydrogenase: lpdA (FAY22_09715), FAY22_16550, lpdA (FAY22_11975).
7. Succinyl-CoA <=> Succinate. ATP + Succinate + CoA <=> ADP + Orthophosphate + Succinyl-CoA (R00405, EC 6.2.1.5). Catalysed by succinyl-CoA synthetase alpha subunit: sucD (FAY22_12915); succinyl-CoA synthetase beta subunit: sucC (FAY22_12920). Alternatively: Succinyl-CoA + Acetate <=> Acetyl-CoA + Succinate (R10343, EC 2.8.3.18). Catalysed by succinyl-CoA:acetate CoA-transferase: FAY22_00915.
8. Succinate <=> Fumarate. Quinone + Succinate <=> Hydroquinone + Fumarate (R02164, EC 1.3.5.1). Catalysed by succinate dehydrogenase flavoprotein subunit: FAY22_09745; succinate dehydrogenase iron-sulfur subunit: FAY22_09740, FAY22_16910; succinate dehydrogenase cytochrome b subunit: sdhC (FAY22_09755), sdhC (FAY22_16900); succinate dehydrogenase membrane anchor subunit: sdhD (FAY22_09750), sdhD (FAY22_16905); succinate dehydrogenase flavoprotein subunit: frdA (FAY22_14045); succinate dehydrogenase iron-sulfur subunit: FAY22_14040; succinate dehydrogenase subunit C: FAY22_14035; succinate dehydrogenase subunit D: frdD (FAY22_14030).
9. Fumarate <=> (S)-Malate. (S)-Malate <=> Fumarate + H2O (R01082, EC 4.2.1.2). Catalysed by fumarate hydratase, class I: FAY22_03550; fumarate hydratase, class II: fumC (FAY22_02315).
10. (S)-Malate <=> Oxaloacetate. (S)-Malate + NAD+ <=> Oxaloacetate + NADH + H+ (R00342, EC 1.1.1.37). Catalysed by malate dehydrogenase: FAY22_09765.

[Pyruvate oxidation, pyruvate => acetyl-CoA (module M00307, complete in this genome)]
1. Pyruvate + Thiamin diphosphate => 2-(alpha-Hydroxyethyl)thiamine diphosphate. Pyruvate + Thiamin diphosphate <=> 2-(alpha-Hydroxyethyl)thiamine diphosphate + CO2 (R00014, EC 1.2.4.1). Catalysed by pyruvate dehydrogenase E1 component subunit alpha: pdhA (FAY22_07775); pyruvate dehydrogenase E1 component subunit beta: FAY22_07770; pyruvate dehydrogenase E1 component: aceE (FAY22_11990).
2. 2-(alpha-Hydroxyethyl)thiamine diphosphate + Enzyme N6-(lipoyl)lysine <=> [Dihydrolipoyllysine-residue acetyltransferase] S-acetyldihydrolipoyllysine + Thiamin diphosphate (R03270, EC 1.2.4.1). Catalysed by pyruvate dehydrogenase E1 component subunit alpha: pdhA; pyruvate dehydrogenase E1 component subunit beta: FAY22_07770; pyruvate dehydrogenase E1 component: aceE.
3. [Dihydrolipoyllysine-residue acetyltransferase] S-acetyldihydrolipoyllysine <=> Acetyl-CoA + Enzyme N6-(dihydrolipoyl)lysine. Acetyl-CoA + Enzyme N6-(dihydrolipoyl)lysine <=> CoA + [Dihydrolipoyllysine-residue acetyltransferase] S-acetyldihydrolipoyllysine (R02569, EC 2.3.1.12). Catalysed by pyruvate dehydrogenase E2 component (dihydrolipoyllysine-residue acetyltransferase): aceF (FAY22_11985), FAY22_07765.
Alternative to steps 1-3: Pyruvate => Acetyl-CoA. Pyruvate + CoA + NAD+ <=> Acetyl-CoA + CO2 + NADH + H+ (R00209, EC 1.2.1.104). Catalysed by pyruvate dehydrogenase E1 component subunit alpha: pdhA; pyruvate dehydrogenase E1 component subunit beta: FAY22_07770; pyruvate dehydrogenase E1 component: aceE; dihydrolipoyl dehydrogenase: lpdA, FAY22_16550; pyruvate dehydrogenase E2 component (dihydrolipoyllysine-residue acetyltransferase): aceF, FAY22_07765.
4. Enzyme N6-(dihydrolipoyl)lysine <=> Enzyme N6-(lipoyl)lysine. Reaction R07618 (lpdA, FAY22_16550), as in step 6 of module M00009.

[Further reactions]
Oxaloacetate => Phosphoenolpyruvate. GTP + Oxaloacetate <=> GDP + Phosphoenolpyruvate + CO2 (R00431, EC 4.1.1.32). Catalysed by phosphoenolpyruvate carboxykinase (GTP): FAY22_18210.
Oxaloacetate => Phosphoenolpyruvate. ITP + Oxaloacetate <=> IDP + Phosphoenolpyruvate + CO2 (R00726, EC 4.1.1.32). Catalysed by phosphoenolpyruvate carboxykinase (GTP): FAY22_18210.
Pyruvate => Oxaloacetate. ATP + Pyruvate + HCO3- <=> ADP + Orthophosphate + Oxaloacetate (R00344, EC 6.4.1.1). Catalysed by pyruvate carboxylase: FAY22_17820.

[Modules complete in this genome]
Citrate cycle, first carbon oxidation, oxaloacetate => 2-oxoglutarate (M00010)
Citrate cycle, second carbon oxidation, 2-oxoglutarate => oxaloacetate (M00011)
Gluconeogenesis, oxaloacetate => fructose-6P (M00003)
Citrate cycle (TCA cycle, Krebs cycle) (M00009)
Pyruvate oxidation, pyruvate => acetyl-CoA (M00307)
Methylcitrate cycle (M00982)
